MapMan bin: RNA biosynthesis > organelle machinery > transcriptional regulation > transcription factor (mTERF)
Species: Glycine max
Database: MapMan bin assignment (MapMan store resource 533)
Identifier: 15.6.2.2
Parent bin: RNA biosynthesis > organelle machinery > transcriptional regulation

Genes assigned to this bin (56):
LOC102666855 glyma.01g049900 LOC100778090 LOC100804440 glyma.11g117700 LOC100816929 LOC102660933 LOC100799904 LOC100786641 glyma.06g230200 LOC102661687 LOC100800581 LOC102663414 LOC100806920 glyma.10g215900 glyma.06g204900 LOC100809638 LOC100797265 LOC102663105 LOC100799629 LOC100786128 glyma.18g112600 glyma.13g216700 LOC102667698 LOC100775277
LOC100801948 LOC100785219 glyma.09g171700 LOC106799612 LOC100806386 LOC100788877 LOC100788793 LOC100794678 LOC100813633 LOC100813396 LOC100781900 LOC100777030 LOC121172859 LOC100812245 LOC102666739 LOC102661928 LOC100802127 glyma.05g239200 LOC100788221 LOC100812333 LOC100783135 LOC102670177 glyma.08g305300 LOC100803162 LOC100775533
LOC100807690 LOC106796317 LOC100792944 LOC100785223 LOC100809590 LOC100793256
